EMBL GEMs Thiobacillus thioparus DSM 505: Nucleotides and nucleic acids
Organism: Thiobacillus thioparus DSM 505
3 reactions and 1 gene.
The model file names no subsystems; reactions are grouped by the subsystem or pathway that their identifiers have in BiGG, VMH, KEGG or MetaCyc, so a group may be only a fragment of its pathway.

reaction | equation | compartment | EC | gene rule | PMID
ADADir: Deoxycytidine kinase | ATP + Deoxycytidine -> ADP + DCMP + H+ | cytosol | 2.7.1.145, 2.7.1.213, 2.7.1.74 | - | -
DINSK: Deoxyinosine kinase | ATP + Deoxyinosine -> ADP + DIMP | cytosol | - | WP_018506716.1 | -
URIC: Uricase | 2 H2O + O2 + Urate -> Allantoin + CO2 + Hydrogen peroxide | cytosol | 1.7.3.3 | - | -